Organism: Elaeis guineensis
Source: MapMan bin assignment (PLAZA 5.0)

Genes assigned to this bin (2):
- p5.00_sc00010_p0061
- p5.00_sc00022_p0045

MapMan bin: RNA processing > pre-mRNA splicing > U2-type-intron-specific major spliceosome > U2 small nuclear ribonucleoprotein particle (snRNP) > pre-mRNA splicing factor (SFPS/DRT111)
Identifier: 16.2.1.2.8
Parent bin: RNA processing > pre-mRNA splicing > U2-type-intron-specific major spliceosome > U2 small nuclear ribonucleoprotein particle (snRNP)
